One subsystem of EMBL GEMs filamentous cyanobacterium ESFC 1, a genome-scale metabolic model of filamentous cyanobacterium ESFC 1: 18 reactions and 28 genes.
The model file names no subsystems; reactions are grouped by the subsystem or pathway that their identifiers have in BiGG, VMH, KEGG or MetaCyc, so a group may be only a fragment of its pathway.

1. 3-deoxy-D-arabino-heptulosonate 7-phosphate synthetase, EC 2.5.1.54
   D-Erythrose 4-phosphate + H2O + Phosphoenolpyruvate => 2-Dehydro-3-deoxy-D-arabino-heptonate 7-phosphate + Phosphate  (cytosol)
   Genes: WP_018398123.1 or WP_018400491.1 or WP_026222000.1

2. 3-dehydroquinate synthase, EC 4.2.3.4
   2-Dehydro-3-deoxy-D-arabino-heptonate 7-phosphate => 3-Dehydroquinate + Phosphate  (cytosol)
   Genes: WP_018396024.1 or WP_018398691.1

3. 3-dehydroquinate dehydratase, irreversible, EC 4.2.1.10
   3-Dehydroquinate => 3-Dehydroshikimate + H2O  (cytosol)
   Genes: WP_018397575.1 or WP_018398598.1

4. Shikimate dehydrogenase, EC 1.1.1.282
   3-Dehydroshikimate + H+ + NADPH <=> NADP+ + Shikimate  (cytosol)
   Genes: WP_018399534.1

5. Shikimate kinase, EC 2.7.1.71
   ATP + Shikimate => ADP + H+ + Shikimate 5-phosphate  (cytosol)
   Genes: WP_018396585.1

6. 3-phosphoshikimate 1-carboxyvinyltransferase, EC 2.5.1.19
   Phosphoenolpyruvate + Shikimate 5-phosphate <=> 5-O-(1-Carboxyvinyl)-3-phosphoshikimate + Phosphate  (cytosol)
   Genes: WP_018399384.1

7. Chorismate synthase, EC 4.2.3.5
   5-O-(1-Carboxyvinyl)-3-phosphoshikimate => Chorismate + Phosphate  (cytosol)
   Genes: WP_018396809.1

8. Anthranilate synthase, EC 4.1.3.27
   Chorismate + L-Glutamine => Anthranilate + L-Glutamate + H+ + Pyruvate  (cytosol)
   Genes: WP_018400161.1 and WP_018400866.1

9. Anthranilate phosphoribosyltransferase, EC 2.4.2.18
   Anthranilate + 5-Phospho-alpha-D-ribose 1-diphosphate => Diphosphate + N-(5-Phospho-D-ribosyl)anthranilate  (cytosol)
   Genes: WP_018398034.1 or WP_018398862.1

10. Phosphoribosylanthranilate isomerase (irreversible), EC 5.3.1.24
   N-(5-Phospho-D-ribosyl)anthranilate => 1-(2-Carboxyphenylamino)-1-deoxy-D-ribulose 5-phosphate  (cytosol)
   Genes: WP_018399782.1

11. Indole-3-glycerol-phosphate synthase, EC 4.1.1.48
   1-(2-Carboxyphenylamino)-1-deoxy-D-ribulose 5-phosphate + H+ => C'-(3-Indolyl)-glycerol 3-phosphate + CO2 + H2O  (cytosol)
   Genes: WP_018397411.1

12. Tryptophan synthase (indoleglycerol phosphate), EC 4.2.1.20
   C'-(3-Indolyl)-glycerol 3-phosphate + L-Serine => Glyceraldehyde 3-phosphate + H2O + L-Tryptophan  (cytosol)
   Genes: WP_018397545.1 and WP_018398603.1

13. Phenylalanine transaminase, EC 2.6.1.9
   2-Oxoglutarate + L-Phenylalanine <=> L-Glutamate + Phenylpyruvate  (cytosol)
   Genes: WP_018395962.1 or WP_018397993.1 or WP_018398138.1 or WP_018400596.1 or WP_018400777.1 or WP_026221920.1

14. Tyrosine transaminase, EC 2.6.1.1, 2.6.1.5, 2.6.1.57
   2-Oxoglutarate + L-Tyrosine <=> 3-(4-Hydroxyphenyl)pyruvate + L-Glutamate  (cytosol)
   Genes: WP_018395962.1 or WP_018397993.1 or WP_018398138.1 or WP_018400596.1 or WP_018400777.1 or WP_026221920.1

15. Chorismate mutase, EC 5.4.99.5
   Chorismate => Prephenate  (cytosol)
   Genes: WP_018398123.1 or WP_018399028.1

16. Prephenate dehydrogenase, EC 1.3.1.12
   NAD+ + Prephenate => 3-(4-Hydroxyphenyl)pyruvate + CO2 + NADH  (cytosol)
   Genes: WP_018396056.1

17. Prephenate dehydratase, EC 4.2.1.91
   H+ + Prephenate => CO2 + H2O + Phenylpyruvate  (cytosol)
   Genes: WP_018396179.1

18. Indolepyruvate ferredoxin oxidoreductase
   CoA + Indolepyruvate + Ferredoxin (oxidized form 4:2) <=> CO2 + H+ + Ferredoxin (reduced form 4:2) + S-2-(indol-3-yl)acetyl-CoA  (cytosol)

Subsystem: Tyrosine, Tryptophan, and Phenylalanine Metabolism